A KEGG organism pathway
Organism: Luteibacter aegosomatissinici (Prokaryotes > Bacteria > other Gammaproteobacteria > Luteibacter)
Projected from a reference pathway through KEGG orthologs, so not all of it need apply to this organism.
Only part of this genome's gene assignments is listed here.

Reactions
- 4-Hydroxybenzaldehyde => 4-Hydroxybenzoate. 4-Hydroxybenzaldehyde + NADP+ + H2O <=> 4-Hydroxybenzoate + NADPH + H+ (R01294, EC 1.2.1.96). Catalysed by 4-hydroxybenzaldehyde dehydrogenase (NADP+): L2Y97_07285.
- 3-Chloro-2-methyldienelactone => 3-Chloro-2-methylmaleylacetate. 3-Chloro-2-methyldienelactone + H2O <=> 3-Chloro-2-methylmaleylacetate (R09220, EC 3.1.1.45). Catalysed by carboxymethylenebutenolidase: L2Y97_08360.
- 2-Chloro-5-methyl-cis-dienelactone => 2-Chloro-5-methylmaleylacetate. 2-Chloro-5-methyl-cis-dienelactone + H2O <=> 2-Chloro-5-methylmaleylacetate (R09222, EC 3.1.1.45). Catalysed by carboxymethylenebutenolidase: L2Y97_08360.
- 4-Hydroxy-3-methylbenzaldehyde => 4-Hydroxy-3-methylbenzoate. 4-Hydroxy-3-methylbenzaldehyde + NADP+ + H2O <=> 4-Hydroxy-3-methylbenzoate + NADPH + H+ (R11195, EC 1.2.1.96). Catalysed by 4-hydroxybenzaldehyde dehydrogenase (NADP+): L2Y97_07285.

This pathway is Toluene degradation - Luteibacter aegosomatissinici.
KEGG pathway laeo00623
Class: Metabolism > Xenobiotics biodegradation and metabolism
